MapMan bin: Solute transport > channels > MIP family > plasma membrane intrinsic protein (PIP)
Species: Spirodela polyrhiza
Database: MapMan bin assignment (MapMan store resource 545)
Identifier: 24.3.1.2
Parent bin: Solute transport > channels > MIP family

Genes assigned to this bin (6):
spipo17g0028500, spipo27g0008900, spipo23g0004200, spipo16g0054600, spipo22g0043600, spipo1g0003200
